F8VQM5
Organism: Mus musculus (translated from human by orthology)
Evidence: text mining, prediction, high-throughput screens or automatic expansion of pathway diagrams; not curated as such by hand
Identifier: F8VQM5

Text-mined or predicted regulation:
1. Cdx1 (Homeobox protein CDX-1) induces transcription of F8VQM5 [GEREDB; PMID 20133952]
2. Ezh2 (Histone-lysine N-methyltransferase EZH2) induces transcription of F8VQM5 [ExTRI; PMID 16936726]
3. Transcription factors without a cited paper, each regulates transcription of F8VQM5: Egr1, Esr1, Fos, Foxa1, Gata3, Runx1, Sox2, Stat1, Tfap2c [PAZAR, DoRothEA confidence D]; Hnf4a [ARACNe-GTEx, PAZAR, DoRothEA confidence D]